Starch and sucrose metabolism - Archaeoglobus profundus
KEGG pathway apo00500
Organism: Archaeoglobus profundus (Prokaryotes > Archaea > Methanobacteriota > Archaeoglobus)
Projected from a reference pathway through KEGG orthologs, so not all of it need apply to this organism.
Class: Metabolism > Carbohydrate metabolism

Reactions
- D-Glucose 1-phosphate => UDP-glucose. UTP + D-Glucose 1-phosphate <=> Diphosphate + UDP-glucose (R00289, EC 2.7.7.9). Catalysed by UTP--glucose-1-phosphate uridylyltransferase: Arcpr_1215.
- D-Glucose 1-phosphate <=> D-Glucose 6-phosphate (R08639, EC 5.4.2.2). Catalysed by phosphomannomutase / phosphoglucomutase: Arcpr_0278.
- D-Glucose 6-phosphate <=> D-Fructose 6-phosphate (R00771, EC 5.3.1.9). Catalysed by glucose-6-phosphate isomerase, archaeal: Arcpr_1235.
- UDP-glucose + D-Glucose 6-phosphate => alpha,alpha'-Trehalose 6-phosphate. UDP-glucose + alpha-D-Glucose 6-phosphate <=> UDP + alpha,alpha'-Trehalose 6-phosphate (R02737, EC 2.4.1.15). Catalysed by trehalose 6-phosphate synthase/phosphatase: Arcpr_1593.
- alpha,alpha'-Trehalose 6-phosphate => alpha,alpha-Trehalose. alpha,alpha'-Trehalose 6-phosphate + H2O <=> alpha,alpha-Trehalose + Orthophosphate (R02778, EC 3.1.3.12). Catalysed by trehalose 6-phosphate synthase/phosphatase: Arcpr_1593.
